# Carbon fixation in photosynthetic organisms - Aeropyrum pernix
KEGG pathway ape00710
Organism: Aeropyrum pernix (Prokaryotes > Archaea > Thermoproteota > Aeropyrum)
Genes are placed on KEGG's reference pathway by orthology. The organism may not use every step.
Class: Metabolism > Energy metabolism

Reactions:
- 3-Phospho-D-glycerate => 3-Phospho-D-glyceroyl phosphate. ATP + 3-Phospho-D-glycerate <=> ADP + 3-Phospho-D-glyceroyl phosphate (R01512, EC 2.7.2.3). Catalysed by phosphoglycerate kinase: pgk (APE_0173.1).
- 3-Phospho-D-glyceroyl phosphate => D-Glyceraldehyde 3-phosphate. D-Glyceraldehyde 3-phosphate + Orthophosphate + NAD+ <=> 3-Phospho-D-glyceroyl phosphate + NADH + H+ (R01061, EC 1.2.1.59). Catalysed by glyceraldehyde-3-phosphate dehydrogenase (NAD(P)+) (phosphorylating): APE_0171.1.
- 3-Phospho-D-glyceroyl phosphate => D-Glyceraldehyde 3-phosphate. D-Glyceraldehyde 3-phosphate + Orthophosphate + NADP+ <=> 3-Phospho-D-glyceroyl phosphate + NADPH + H+ (R01063, EC 1.2.1.59). Catalysed by glyceraldehyde-3-phosphate dehydrogenase (NAD(P)+) (phosphorylating): APE_0171.1.
- D-Glyceraldehyde 3-phosphate <=> Glycerone phosphate (R01015, EC 5.3.1.1). Catalysed by triosephosphate isomerase (TIM): tpiA (APE_1538.1).
- D-Glyceraldehyde 3-phosphate + Glycerone phosphate => D-Fructose 1,6-bisphosphate. D-Fructose 1,6-bisphosphate <=> Glycerone phosphate + D-Glyceraldehyde 3-phosphate (R01068, EC 4.1.2.13). Catalysed by fructose-bisphosphate aldolase, class I: fba (APE_0011.1).
- D-Fructose 6-phosphate + D-Glyceraldehyde 3-phosphate <=> D-Erythrose 4-phosphate + D-Xylulose 5-phosphate (R01067, EC 2.2.1.1). Catalysed by transketolase: APE_0583, APE_0586.1.
- D-Erythrose 4-phosphate + Glycerone phosphate => Sedoheptulose 1,7-bisphosphate. Sedoheptulose 1,7-bisphosphate <=> Glycerone phosphate + D-Erythrose 4-phosphate (R01829, EC 4.1.2.13). Catalysed by fructose-bisphosphate aldolase, class I: fba.
- Sedoheptulose 7-phosphate + D-Glyceraldehyde 3-phosphate <=> D-Ribose 5-phosphate + D-Xylulose 5-phosphate (R01641, EC 2.2.1.1). Catalysed by transketolase: APE_0583, APE_0586.1.
- D-Ribose 5-phosphate <=> D-Ribulose 5-phosphate (R01056, EC 5.3.1.6). Catalysed by ribose 5-phosphate isomerase A: rpiA (APE_0665).
- Oxaloacetate => (S)-Malate. (S)-Malate + NAD+ <=> Oxaloacetate + NADH + H+ (R00342, EC 1.1.1.37). Catalysed by malate dehydrogenase: mdh (APE_0672.1).
- Oxaloacetate => Phosphoenolpyruvate. ATP + Oxaloacetate <=> ADP + Phosphoenolpyruvate + CO2 (R00341, EC 4.1.1.49). Catalysed by phosphoenolpyruvate carboxykinase (ATP): pckA (APE_0033.1).
